Organism: Johnsonella ignava ATCC 51276. Proteins placed by automatic annotation (unreviewed entries).

Sub-pathway: L-histidine from 5-phospho-alpha-D-ribose 1-diphosphate
Step 8 of 9: histidinol-phosphatase (EC 3.1.3.15). Genes: HMPREF9333_00221 (G5GF83)
  L-histidinol phosphate + H2O = L-histidinol + phosphate [RHEA:14465]

Pathway: L-histidine biosynthesis (amino-acid biosynthesis) in Johnsonella ignava ATCC 51276.
